Organism: Nostoc PCC 7120 FACHB-418, genome GCF_000009705.1 (Cyanobacteriota); 1 of 6 orthologous groups of one pathway present.

- RnfB, Na+-translocating ferredoxin:NAD+ oxidoreductase RNF, RnfB subunit (COG2878; EC 7.2.1.2): PCC7120DELTA_RS09375 (WP_044520976.1, 107 aa)
  2 reduced [2Fe-2S]-[ferredoxin] + Na(+)(in) + NAD(+) + H(+) = 2 oxidized [2Fe-2S]-[ferredoxin] + Na(+)(out) + NADH
Not found in this genome: RnfA (COG4657), RnfC (COG4656), RnfD (COG4658), RnfE (COG4660), RnfG (COG4659)

Pathway or system: Na+-translocating Fd:NADH oxidoreductase.
